Organism: Actinophytocola xanthii. Proteins placed by automatic annotation (unreviewed entries).

Member: pyridoxal 5'-phosphate synthase (glutamine hydrolyzing) (EC 4.3.3.6). Genes: pdxS (BU204_01430, A0A1Q8CZ16)
  aldehydo-D-ribose 5-phosphate + D-glyceraldehyde 3-phosphate + L-glutamine = pyridoxal 5'-phosphate + L-glutamate + phosphate + 3 H2O + H(+) [RHEA:31507]
Member: pyridoxal 5'-phosphate synthase (glutamine hydrolyzing) (EC 4.3.3.6); glutaminase (EC 3.5.1.2). Genes: pdxT (BU204_01410, A0A1Q8CZ15)
  aldehydo-D-ribose 5-phosphate + D-glyceraldehyde 3-phosphate + L-glutamine = pyridoxal 5'-phosphate + L-glutamate + phosphate + 3 H2O + H(+) [RHEA:31507]
  L-glutamine + H2O = L-glutamate + NH4(+) [RHEA:15889]

Pathway: pyridoxal 5'-phosphate biosynthesis (cofactor biosynthesis) in Actinophytocola xanthii.
